FMN biosynthesis in Amycolatopsis umgeniensis

Class: Cofactor biosynthesis. Proteins placed by automatic annotation (unreviewed entries).

Sub-pathway: FMN from riboflavin (ATP route)
Step 1 of 1: riboflavin kinase (EC 2.7.1.26); FAD synthase (EC 2.7.7.2). Genes: HDA45_006633 (A0A841B935)
  riboflavin + ATP = FMN + ADP + H(+) [RHEA:14357]
  FMN + ATP + H(+) = FAD + diphosphate [RHEA:17237]
